# Glycosphingolipid biosynthesis - ganglio series - Alnus glutinosa (common alder)
KEGG pathway aglu00604
Organism: Alnus glutinosa (common alder) (Eukaryotes > Plants > Eudicots > Birch family)
The steps and any description are KEGG's general ones. This genome's genes are matched to them by orthology.
Class: Metabolism > Glycan biosynthesis and metabolism

## Reactions
- GM1 => GM2. GM1 + H2O <=> GM2 + D-Galactose (R06010, EC 3.2.1.23). Catalysed by beta-galactosidase: 133863963.
- GM2 => GM3. GM2 + H2O <=> GM3 + N-Acetyl-D-galactosamine (R06004, EC 3.2.1.52). Catalysed by hexosaminidase: 133857478, 133862346, 133879541.
